# Protein biosynthesis > ribosome biogenesis > small ribosomal subunit (SSU) > SSU processome > pre-40S ribosomal subunit nuclear assembly > UtpB module > assembly factor (PWP2/UTP1)

Organism: Solanum tuberosum
Source: MapMan bin assignment (PLAZA 5.0)

Genes assigned to this bin (1):
- LOC102587545 (periodic tryptophan protein 2 homolog)

Identifier: 17.1.3.2.1.3.5
Parent bin: Protein biosynthesis > ribosome biogenesis > small ribosomal subunit (SSU) > SSU processome > pre-40S ribosomal subunit nuclear assembly > UtpB module
